# Protein modification > glycosylation > N-linked glycosylation > paucimannosidic N-glycan formation > beta-N-acetylhexosaminidase (HEXO)

Organism: Daucus carota
Source: MapMan bin assignment (PLAZA 5.0)

Genes assigned to this bin (4):
DCAR_029577 DCAR_015228 DCAR_015723 DCAR_023905

Identifier: 18.1.1.7.1
Parent bin: Protein modification > glycosylation > N-linked glycosylation > paucimannosidic N-glycan formation
